Xylose Degradation I (PW337734)

Organism: Parabacteroides johnsonii DSM 18315
Category: Metabolic
Propagated by homology from PW002105

Summary
Escherichia coli can utilize D-xylose as the sole source of carbon and energy for the cell. A low-affinity proton motive force or a high-affinity ATP-driven (ABC) transport system brings unphosphorylated D-xylose into the cell. Following entry, D-xylose is converted to D-xylulose by an isomerase and then converted to the pentose phosphate pathway intermediate, D-xylulose 5-phosphate via a kinase. D-xylulose 5-phosphate can then enter pathways of metabolism to meet the cells needs.

Compounds and other labels in the diagram
Adenosine diphosphate; Adenosine triphosphate; D-Xylulose; Hydrogen Ion; Phosphate; Xylulose 5-phosphate; β-D-xylopyranose

Reactions among these elements
1. β-D-xylopyranose <=> D-Xylulose; catalyst: xylose isomerase